Glutathione metabolism in Sphingomonas leidyi

Class: Sulfur metabolism. Proteins placed by automatic annotation (unreviewed entries).

Member: glutathione gamma-glutamate hydrolase (EC 3.4.19.13); gamma-glutamyltransferase (EC 2.3.2.2). Genes: FHR20_003213 (A0A7X5ZWH7)
  an S-substituted glutathione + H2O = an S-substituted L-cysteinylglycine + L-glutamate [RHEA:59468]
  an N-terminal (5-L-glutamyl)-[peptide] + an alpha-amino acid = 5-L-glutamyl amino acid + an N-terminal L-alpha-aminoacyl-[peptide] [RHEA:23904]
  glutathione + H2O = L-cysteinylglycine + L-glutamate [RHEA:28807]
Member: glutathione gamma-glutamate hydrolase (EC 3.4.19.13); gamma-glutamyltransferase (EC 2.3.2.2). Genes: FHR20_004016 (A0A7X5V363)
  an S-substituted glutathione + H2O = an S-substituted L-cysteinylglycine + L-glutamate [RHEA:59468]
  glutathione + H2O = L-cysteinylglycine + L-glutamate [RHEA:28807]
  an N-terminal (5-L-glutamyl)-[peptide] + an alpha-amino acid = 5-L-glutamyl amino acid + an N-terminal L-alpha-aminoacyl-[peptide] [RHEA:23904]
